MapMan bin: Vesicle trafficking > post-Golgi trafficking > target membrane fusion > membrane fusion complexes
Species: Chlamydomonas reinhardtii
Database: MapMan bin assignment (PLAZA 5.0)
Identifier: 22.3.5.1
Parent bin: Vesicle trafficking > post-Golgi trafficking > target membrane fusion
Child terms with annotated genes: Vesicle trafficking > post-Golgi trafficking > target membrane fusion > membrane fusion complexes > Qa-type SNARE components (5); Vesicle trafficking > post-Golgi trafficking > target membrane fusion > membrane fusion complexes > Qb-type SNARE components (5); Vesicle trafficking > post-Golgi trafficking > target membrane fusion > membrane fusion complexes > Qc-type SNARE components (6); Vesicle trafficking > post-Golgi trafficking > target membrane fusion > membrane fusion complexes > R-type SNARE longin components (7)

Vesicle trafficking > post-Golgi trafficking > target membrane fusion > membrane fusion complexes > Qa-type SNARE components (5):
- CHLRE_01g010700v5 (uncharacterized protein)
- CHLRE_12g507450v5 (uncharacterized protein)
- CHLRE_13g588550v5 (uncharacterized protein)
- CHLRE_16g692050v5 (uncharacterized protein)
- CHLRE_17g711450v5 (uncharacterized protein)

Vesicle trafficking > post-Golgi trafficking > target membrane fusion > membrane fusion complexes > Qb-type SNARE components (5):
CHLRE_02g090650v5, CHLRE_06g280900v5, CHLRE_07g342050v5, CHLRE_12g554200v5, CHLRE_13g577500v5

Vesicle trafficking > post-Golgi trafficking > target membrane fusion > membrane fusion complexes > Qc-type SNARE components (6):
CHLRE_02g098950v5, CHLRE_02g099000v5, CHLRE_03g198100v5, CHLRE_06g290100v5, CHLRE_09g405600v5, CHLRE_17g709350v5

Vesicle trafficking > post-Golgi trafficking > target membrane fusion > membrane fusion complexes > R-type SNARE longin components (7):
- CHLRE_06g278172v5 (uncharacterized protein)
- CHLRE_17g728150v5 (uncharacterized protein)
- CHLRE_04g225850v5 (uncharacterized protein)
- CHLRE_04g225900v5 (uncharacterized protein)
- CHLRE_12g554700v5 (uncharacterized protein)
- CHLRE_04g224750v5 (uncharacterized protein)
- CHLRE_04g224800v5 (uncharacterized protein)
